A KEGG organism pathway
Organism: Cyclopterus lumpus (lumpfish) (Eukaryotes > Animals > Fishes > other Teleostei)
Derived from the reference map by orthology, which does not show that the pathway is active here.

## Reaction sequence 1
Step 1: Propanoyl-CoA => (S)-Methylmalonyl-CoA. ATP + Propanoyl-CoA + HCO3- <=> ADP + Orthophosphate + (S)-Methylmalonyl-CoA (R01859, EC 6.4.1.3). Catalysed by propionyl-CoA carboxylase alpha subunit: pcca (117743672); propionyl-CoA carboxylase beta subunit: pccb (117751111).
Step 2: (S)-Methylmalonyl-CoA => (R)-Methylmalonyl-CoA. (R)-Methylmalonyl-CoA <=> (S)-Methylmalonyl-CoA (R02765, EC 5.1.99.1). Catalysed by methylmalonyl-CoA/ethylmalonyl-CoA epimerase: mcee (117727408).
Step 3: (R)-Methylmalonyl-CoA <=> Succinyl-CoA (R00833, EC 5.4.99.2). Catalysed by methylmalonyl-CoA mutase: mut (117727563).

## Reaction sequence 2 (genes listed for only part of it)
Step 1: D-Ribulose 1,5-bisphosphate => 2-Phosphoglycolate + 3-Phospho-D-glycerate. Reaction R03140. No gene is listed for this step.
Step 2: 2-Phosphoglycolate => Glycolate. 2-Phosphoglycolate + H2O <=> Glycolate + Orthophosphate (R01334, EC 3.1.3.18). Catalysed by phosphoglycolate phosphatase: pgp (117749202).
Step 3: Glycolate + Oxygen <=> Glyoxylate + Hydrogen peroxide (R00475, EC 1.1.3.15). Catalysed by (S)-2-hydroxy-acid oxidase: hao1 (117735219), hao2 (117750086).
Step 4: Hydrogen peroxide => Oxygen. 2 Hydrogen peroxide <=> Oxygen + 2 H2O (R00009, EC 1.11.1.6). Catalysed by catalase: cat (117732734).
Step 5: From the product of step 3: Glyoxylate + L-Glutamate => 2-Oxoglutarate + Glycine. Glycine + 2-Oxoglutarate <=> Glyoxylate + L-Glutamate (R00372, EC 2.6.1.44). Catalysed by alanine-glyoxylate transaminase / (R)-3-amino-2-methylpropionate-pyruvate transaminase: agxt2 (117740433); alanine-glyoxylate transaminase / serine-glyoxylate transaminase / serine-pyruvate transaminase: agxta (117729830), agxtb (117746912).
Alternative to step 5: Glyoxylate => Glycine. L-Alanine + Glyoxylate <=> Pyruvate + Glycine (R00369, EC 2.6.1.44). Catalysed by alanine-glyoxylate transaminase / (R)-3-amino-2-methylpropionate-pyruvate transaminase: agxt2; alanine-glyoxylate transaminase / serine-glyoxylate transaminase / serine-pyruvate transaminase: agxta, agxtb.
Step 6: Glycine => L-Serine. 5,10-Methylenetetrahydrofolate + Glycine + H2O <=> Tetrahydrofolate + L-Serine (R00945, EC 2.1.2.1). Catalysed by glycine hydroxymethyltransferase: shmt2 (117730615), 117733571, shmt1 (117735560).
Step 7: L-Serine + Glyoxylate <=> Hydroxypyruvate + Glycine (R00588, EC 2.6.1.45). Catalysed by alanine-glyoxylate transaminase / serine-glyoxylate transaminase / serine-pyruvate transaminase: agxta, agxtb.
Step 8: Hydroxypyruvate => D-Glycerate. D-Glycerate + NAD+ <=> Hydroxypyruvate + NADH + H+ (R01388, EC 1.1.1.81). Catalysed by glyoxylate/hydroxypyruvate reductase: grhprb (117734692), grhpra (117737166). Alternatively: D-Glycerate + NADP+ <=> Hydroxypyruvate + NADPH + H+ (R01392, EC 1.1.1.79, 1.1.1.81). Catalysed by glyoxylate/hydroxypyruvate reductase: grhprb, grhpra.
Step 9: D-Glycerate => 3-Phospho-D-glycerate. Reaction R01514. No gene is listed for this step.
Step 10: From the product of step 7: Glycine => Ammonia. Glycine + Tetrahydrofolate + NAD+ <=> 5,10-Methylenetetrahydrofolate + Ammonia + CO2 + NADH + H+ (R01221, EC 1.4.1.27). Catalysed by glycine cleavage system P protein (glycine dehydrogenase): gldc (117736955); dihydrolipoyl dehydrogenase: dldh (117732613); glycine cleavage system T protein (aminomethyltransferase): amt (117733518); glycine cleavage system H protein: gcshb (117726560), gcsha (117732238).

## Reaction sequence 3 (genes listed for only part of it)
Step 1: Acetyl-CoA + Oxaloacetate <=> Citrate. Citrate + CoA <=> Acetyl-CoA + H2O + Oxaloacetate (R00351, EC 2.3.3.1). Catalysed by citrate synthase: cs (117733238).
Step 2: Citrate <=> cis-Aconitate. Citrate <=> cis-Aconitate + H2O (R01325, EC 4.2.1.3). Catalysed by aconitate hydratase: 117734763, aco1 (117747433), aco2 (117748871).
Step 3: cis-Aconitate <=> Isocitrate. Isocitrate <=> cis-Aconitate + H2O (R01900, EC 4.2.1.3). Catalysed by aconitate hydratase: 117734763, aco1, aco2.
Step 4: Isocitrate => Glyoxylate. Reaction R00479. No gene is listed for this step.
Step 5: Acetyl-CoA + Glyoxylate => (S)-Malate. Reaction R00472 or R00473 then R10612. No gene is listed for this step.
Step 6: (S)-Malate <=> Oxaloacetate. (S)-Malate + NAD+ <=> Oxaloacetate + NADH + H+ (R00342, EC 1.1.1.37). Catalysed by malate dehydrogenase: 117733038, mdh1ab (117743783); malate dehydrogenase: mdh2 (117745085).

## Further reactions
Acetyl-CoA => Acetoacetyl-CoA. 2 Acetyl-CoA <=> CoA + Acetoacetyl-CoA (R00238, EC 2.3.1.9). Catalysed by acetyl-CoA C-acetyltransferase: acat2 (117727256), acat1 (117742326).
(2S)-Ethylmalonyl-CoA <=> (2R)-Ethylmalonyl-CoA (R09979, EC 5.1.99.1). Catalysed by methylmalonyl-CoA/ethylmalonyl-CoA epimerase: mcee.
Glycolate <=> Glyoxylate. Glycolate + NADP+ <=> Glyoxylate + NADPH + H+ (R00465, EC 1.1.1.79). Catalysed by glyoxylate/hydroxypyruvate reductase: grhprb, grhpra.
L-Glutamate => L-Glutamine. ATP + L-Glutamate + Ammonia <=> ADP + Orthophosphate + L-Glutamine (R00253, EC 6.3.1.2). Catalysed by glutamine synthetase: glulb (117729828), 117740875, 117746663.
Hydroxypyruvate <=> 2-Hydroxy-3-oxopropanoate (R01394, EC 5.3.1.22). Catalysed by hydroxypyruvate isomerase: hyi (117730070).
D-Glycerate => 2-Phospho-D-glycerate. D-Glycerate + ATP <=> 2-Phospho-D-glycerate + ADP (R08572, EC 2.7.1.165). Catalysed by glycerate 2-kinase: glyctk (117731523).
Acetate => Acetyl-CoA. ATP + Acetate + CoA <=> AMP + Diphosphate + Acetyl-CoA (R00235, EC 6.2.1.1). Catalysed by acetyl-CoA synthetase: 117727381, acss2 (117733309), acss1 (117744256), acss2l (117746148).
4-Hydroxy-2-oxoglutarate <=> Pyruvate + Glyoxylate (R00470, EC 4.1.3.16). Catalysed by 4-hydroxy-2-oxoglutarate aldolase: hoga1 (117733045).

Name of this pathway: Glyoxylate and dicarboxylate metabolism - Cyclopterus lumpus (lumpfish)
KEGG pathway clum00630
Class: Metabolism > Carbohydrate metabolism

## Modules complete in this genome
Propanoyl-CoA metabolism, propanoyl-CoA => succinyl-CoA (M00741)
Glycine cleavage system (M00621)
